# Vesicle trafficking > post-Golgi trafficking > clathrin coated vesicle (CCV) machinery > AP-2 cargo adaptor complex > large subunit alpha (AP2A)

Organism: Sequoiadendron giganteum
Source: MapMan bin assignment (PLAZA 5.0)

Genes assigned to this bin (1):
- SEGI_29219

Identifier: 22.3.1.3.1
Parent bin: Vesicle trafficking > post-Golgi trafficking > clathrin coated vesicle (CCV) machinery > AP-2 cargo adaptor complex
